Organism: Ramlibacter lithotrophicus. Proteins placed by automatic annotation (unreviewed entries).

Sub-pathway: dUMP from dCTP (dUTP route)
Step 2 of 2: dUTP diphosphatase (EC 3.6.1.23). Genes: dut (RAMLITH_05280, A0A7X6DDK0)
  dUTP + H2O = dUMP + diphosphate + H(+) [RHEA:10248]

Pathway: dUMP biosynthesis (pyrimidine metabolism) in Ramlibacter lithotrophicus.
